Organism: Oryza sativa Japonica Group
Source: MapMan bin assignment (MapMan store resource 541)

Genes assigned to this bin (3):
- LOC_Os10g21314
- p12139|rk20_orysj
- LOC_Os08g15306

MapMan bin: Protein biosynthesis > organelle machinery > plastidial ribosome biogenesis > large ribosomal subunit proteome > component bL20c
Identifier: 17.6.2.2.18
Parent bin: Protein biosynthesis > organelle machinery > plastidial ribosome biogenesis > large ribosomal subunit proteome
